LOC103325964 targets
Prunus mume, PlantRegMap

Method: promoter motif matches that lie in conserved elements or pass the FunTFBS conservation filter

Targets with a functional binding site (FunTFBS) (28):
LOC103318699, LOC103320422, LOC103320485, LOC103320739, LOC103321262, LOC103321544, LOC103321566, LOC103322065, LOC103324313, LOC103324493, LOC103324536, LOC103329019, LOC103330448, LOC103332614, LOC103333886, LOC103335200, LOC103337469, LOC103338047, LOC103338345, LOC103339533, LOC103340897, LOC103341233, LOC103342094, LOC103342733, LOC103342870,
LOC103342969, LOC103343475, LOC103343476

Targets with a motif in a conserved element (135):
LOC103318678 LOC103318835 LOC103319342 LOC103319711 LOC103319868 LOC103320337 LOC103320359 LOC103320550 LOC103320795 LOC103320869 LOC103320915 LOC103320934 LOC103320970 LOC103321034 LOC103321595 LOC103321724 LOC103321837 LOC103322013 LOC103322685 LOC103323038 LOC103323051 LOC103323096 LOC103323647 LOC103324314 LOC103324315
LOC103324339 LOC103325028 LOC103325228 LOC103325252 LOC103325439 LOC103325504 LOC103325574 LOC103325790 LOC103326984 LOC103327287 LOC103327368 LOC103327636 LOC103327642 LOC103327916 LOC103327934 LOC103328426 LOC103329017 LOC103329125 LOC103329341 LOC103329591 LOC103329946 LOC103331685 LOC103331768 LOC103331933 LOC103332367
LOC103332505 LOC103333299 LOC103333780 LOC103333806 LOC103333945 LOC103333976 LOC103334080 LOC103334127 LOC103334202 LOC103334269 LOC103334420 LOC103334491 LOC103334745 LOC103334797 LOC103335258 LOC103335333 LOC103335489 LOC103335532 LOC103335615 LOC103335646 LOC103335739 LOC103335958 LOC103336245 LOC103336308 LOC103336329
LOC103336547 LOC103336844 LOC103336872 LOC103336885 LOC103336887 LOC103337095 LOC103337158 LOC103337224 LOC103337239 LOC103337272 LOC103337547 LOC103337592 LOC103337951 LOC103337955 LOC103338020 LOC103338147 LOC103338190 LOC103338314 LOC103338315 LOC103338316 LOC103338327 LOC103338355 LOC103338395 LOC103338665 LOC103338675
LOC103338689 LOC103338741 LOC103338920 LOC103339007 LOC103339309 LOC103339344 LOC103339392 LOC103339438 LOC103339724 LOC103339759 LOC103340028 LOC103340039 LOC103340157 LOC103340309 LOC103340322 LOC103340492 LOC103340823 LOC103340837 LOC103340840 LOC103341410 LOC103341492 LOC103341493 LOC103341515 LOC103341517 LOC103342291
LOC103342298 LOC103342867 LOC103342935 LOC103342960 LOC103343107 LOC103343270 LOC103343604 LOC103343932 LOC107881263 rpl16
